A KEGG organism pathway
Organism: Thauera aminoaromatica (Prokaryotes > Bacteria > Betaproteobacteria > Thauera)
Projected from a reference pathway through KEGG orthologs, so not all of it need apply to this organism.

Reaction sequence 1 (genes listed for only part of it)
1) Propanoyl-CoA => (S)-Methylmalonyl-CoA. ATP + Propanoyl-CoA + HCO3- <=> ADP + Orthophosphate + (S)-Methylmalonyl-CoA (R01859, EC 6.4.1.3). Catalysed by propionyl-CoA carboxylase alpha subunit: Tmz1t_3483; propionyl-CoA carboxylase beta subunit: Tmz1t_3484.
2) (S)-Methylmalonyl-CoA <=> (R)-Methylmalonyl-CoA. Reaction R02765. No gene is listed for this step.
3) (R)-Methylmalonyl-CoA <=> Succinyl-CoA (R00833, EC 5.4.99.2). Catalysed by methylmalonyl-CoA mutase: Tmz1t_3486.

Further reactions
  Propanoyl-CoA <=> Propenoyl-CoA. Electron-transferring flavoprotein + Propanoyl-CoA <=> Reduced electron-transferring flavoprotein + Propenoyl-CoA (R04432, EC 1.3.8.1). Catalysed by butyryl-CoA dehydrogenase: Tmz1t_0733.
  Propenoyl-CoA <=> 3-Hydroxypropionyl-CoA. 3-Hydroxypropionyl-CoA <=> Propenoyl-CoA + H2O (R03045, EC 4.2.1.17). Catalysed by enoyl-CoA hydratase: Tmz1t_0876; 3-hydroxyacyl-CoA dehydrogenase / enoyl-CoA hydratase / 3-hydroxybutyryl-CoA epimerase: Tmz1t_0807.
  (Z)-But-2-ene-1,2,3-tricarboxylate <=> (2S,3R)-3-Hydroxybutane-1,2,3-tricarboxylate. (2S,3R)-3-Hydroxybutane-1,2,3-tricarboxylate <=> (Z)-But-2-ene-1,2,3-tricarboxylate + H2O (R04425, EC 4.2.1.99). Catalysed by aconitate hydratase 2 / 2-methylisocitrate dehydratase: Tmz1t_2008; aconitate hydratase A / 2-methylisocitrate dehydratase: Tmz1t_2007.
  (2S,3R)-3-Hydroxybutane-1,2,3-tricarboxylate <=> Succinate. (2S,3R)-3-Hydroxybutane-1,2,3-tricarboxylate <=> Pyruvate + Succinate (R00409, EC 4.1.3.30). Catalysed by isocitrate/methylisocitrate lyase: Tmz1t_1247.
  Propanoyl-CoA <=> Propionyladenylate. Propionyladenylate + CoA <=> AMP + Propanoyl-CoA (R00926, EC 6.2.1.1, 6.2.1.17). Catalysed by acetyl-CoA synthetase: Tmz1t_1162, Tmz1t_1187, Tmz1t_1412, Tmz1t_2652, Tmz1t_3467; propionyl-CoA synthetase: Tmz1t_1614.
  Propionyladenylate <=> Propanoate. ATP + Propanoate <=> Diphosphate + Propionyladenylate (R01354, EC 6.2.1.1, 6.2.1.17). Catalysed by acetyl-CoA synthetase: Tmz1t_1162, Tmz1t_1187, Tmz1t_1412, Tmz1t_2652, Tmz1t_3467; propionyl-CoA synthetase: Tmz1t_1614.
  Propanoate <=> Propanoyl-CoA. ATP + Propanoate + CoA <=> ADP + Orthophosphate + Propanoyl-CoA (R00920, EC 6.2.1.13). Catalysed by acetate---CoA ligase (ADP-forming): Tmz1t_0645.
  Propanoyl phosphate <=> Propanoyl-CoA. Propanoyl-CoA + Orthophosphate <=> Propanoyl phosphate + CoA (R00921, EC 2.3.1.8). Catalysed by phosphate acetyltransferase: Tmz1t_3607.
  Thiamin diphosphate + 2-Oxobutanoate => 2-(alpha-Hydroxypropyl)thiamine diphosphate. 2-Oxobutanoate + Thiamin diphosphate <=> 2-(alpha-Hydroxypropyl)thiamine diphosphate + CO2 (R10996, EC 1.2.4.4). Catalysed by 2-oxoisovalerate dehydrogenase E1 component subunit alpha: Tmz1t_1967; 2-oxoisovalerate dehydrogenase E1 component subunit beta: Tmz1t_1966.
  2-(alpha-Hydroxypropyl)thiamine diphosphate + Enzyme N6-(lipoyl)lysine <=> Enzyme N6-(S-propyldihydrolipoyl)lysine + Thiamin diphosphate (R10997, EC 1.2.4.4). Catalysed by 2-oxoisovalerate dehydrogenase E1 component subunit alpha: Tmz1t_1967; 2-oxoisovalerate dehydrogenase E1 component subunit beta: Tmz1t_1966.
  Enzyme N6-(S-propyldihydrolipoyl)lysine => Enzyme N6-(dihydrolipoyl)lysine + Propanoyl-CoA. Propanoyl-CoA + Enzyme N6-(dihydrolipoyl)lysine <=> CoA + Enzyme N6-(S-propyldihydrolipoyl)lysine (R10998, EC 2.3.1.168). Catalysed by 2-oxoisovalerate dehydrogenase E2 component (dihydrolipoyl transacylase): Tmz1t_1965.
  Enzyme N6-(dihydrolipoyl)lysine => Enzyme N6-(lipoyl)lysine. Enzyme N6-(dihydrolipoyl)lysine + NAD+ <=> Enzyme N6-(lipoyl)lysine + NADH + H+ (R07618, EC 1.8.1.4). Catalysed by dihydrolipoyl dehydrogenase: Tmz1t_2542, Tmz1t_3197.
  Propanoate <=> Propanoyl-CoA. Acetyl-CoA + Propanoate <=> Acetate + Propanoyl-CoA (R00928, EC 2.8.3.1). Catalysed by propionate CoA-transferase: Tmz1t_0549, Tmz1t_2487.
  Propanoate <=> Propanoyl phosphate. ATP + Propanoate <=> ADP + Propanoyl phosphate (R01353, EC 2.7.2.1). Catalysed by acetate kinase: Tmz1t_3608.
  Propenoyl-CoA => Propanoyl-CoA. Propanoyl-CoA + NADP+ <=> Propenoyl-CoA + NADPH + H+ (R00919, EC 1.3.1.-). Catalysed by acrylyl-CoA reductase (NADPH): Tmz1t_1185, Tmz1t_1612.
  beta-Alanine <=> 3-Oxopropanoate. beta-Alanine + 2-Oxoglutarate <=> 3-Oxopropanoate + L-Glutamate (R00908, EC 2.6.1.19). Catalysed by 4-aminobutyrate aminotransferase / (S)-3-amino-2-methylpropionate transaminase / 5-aminovalerate transaminase: Tmz1t_0429.
  Acetyl-CoA => Malonyl-CoA. ATP + Acetyl-CoA + HCO3- <=> ADP + Orthophosphate + Malonyl-CoA (R00742, EC 6.4.1.2). Catalysed by acetyl-CoA carboxylase, biotin carboxylase subunit: Tmz1t_3446; acetyl-CoA carboxylase carboxyl transferase subunit alpha: Tmz1t_3402; acetyl-CoA carboxylase carboxyl transferase subunit beta: Tmz1t_3060; acetyl-CoA carboxylase biotin carboxyl carrier protein: Tmz1t_3445.
  Malonyl-CoA => Acetyl-CoA. Malonyl-CoA <=> Acetyl-CoA + CO2 (R00233, EC 4.1.1.9). Catalysed by malonyl-CoA decarboxylase: Tmz1t_3511.
  Succinate <=> Succinyl-CoA. ATP + Succinate + CoA <=> ADP + Orthophosphate + Succinyl-CoA (R00405, EC 6.2.1.5). Catalysed by succinyl-CoA synthetase alpha subunit: Tmz1t_0920; succinyl-CoA synthetase beta subunit: Tmz1t_0919.
  (S)-Lactate <=> Lactoyl-CoA. Lactoyl-CoA + Propanoate <=> (S)-Lactate + Propanoyl-CoA (R01449, EC 2.8.3.1). Catalysed by propionate CoA-transferase: Tmz1t_0549, Tmz1t_2487.

The pathway described above: Propanoate metabolism - Thauera aminoaromatica
KEGG pathway tmz00640
Class: Metabolism > Carbohydrate metabolism
